FMN biosynthesis in Byssothecium circinans

Class: Cofactor biosynthesis. Proteins placed by automatic annotation (unreviewed entries).

Sub-pathway: FMN from riboflavin (ATP route)
Step 1 of 1: riboflavin kinase (EC 2.7.1.26). Genes: CC80DRAFT_137991 (A0A6A5TM54)
  riboflavin + ATP = FMN + ADP + H(+) [RHEA:14357]
